# RNA processing > RNA 3'-end processing > snRNA maturation > DSP snRNA processing complex > component DSP4

Organism: Vanilla planifolia
Source: MapMan bin assignment (PLAZA 5.0)

Genes assigned to this bin (1):
- HPP92_012099

Identifier: 16.3.2.1.4
Parent bin: RNA processing > RNA 3'-end processing > snRNA maturation > DSP snRNA processing complex
